L-phenylalanine biosynthesis in Helicobacter apodemus

Class: Amino-acid biosynthesis. Proteins placed by automatic annotation (unreviewed entries).

Sub-pathway: phenylpyruvate from prephenate
Step 1 of 1: prephenate dehydratase (EC 4.2.1.51); chorismate mutase (EC 5.4.99.5). Genes: pheA (LS72_003065, A0A4U8UI23)
  prephenate + H(+) = 3-phenylpyruvate + CO2 + H2O [RHEA:21648]
  chorismate = prephenate [RHEA:13897]
